Organism: Beta vulgaris
Source: MapMan bin assignment (PLAZA 5.0)

Genes assigned to this bin (1):
- EL10Ac6g14643

MapMan bin: Protein biosynthesis > translation elongation > eEF5 poly-P/G elongation factor activity > regulatory eEF5 hypusination > deoxyhypusine synthase
Identifier: 17.5.3.2.1
Parent bin: Protein biosynthesis > translation elongation > eEF5 poly-P/G elongation factor activity > regulatory eEF5 hypusination
